Fatty acid biosynthesis in Epidermidibacterium keratini
Subsystem of 1891644.4 (emmamglass/ProbioticsAndWomensHealth), a genome-scale metabolic model of Epidermidibacterium keratini. It holds 32 reactions and 61 genes.
The model file names no subsystems; reactions are grouped by the subsystem or pathway that their identifiers have in BiGG, VMH, KEGG or MetaCyc, so a group may be only a fragment of its pathway.
Identifiers like bko:CKF48_20515 are KEGG genes, often of other species, which seem to stand in for this genome's matching genes.

1. (3R)-3-Hydroxypalmitoyl-[acyl-carrier-protein]:NADP+ oxidoreductase (rxn31257_c), EC 1.1.1.100, 2.3.1.85, 2.3.1.86
   NADP + R-3-hydroxypalmitoyl-acyl-carrierprotein- + 2 H+ ⇌ NADPH + 3-oxohexadecanoyl-acp  (cytosol)
   Genes: bko:CKF48_20515 or amd:AMED_4941 or dwd:DSCW_59070 or eke:EK0264_07385 or hli:HLI_20845 or eke:EK0264_10630 or bli:BL03119 or sgs:AVL59_37075 or eke:EK0264_10550 or sma:SAVERM_2370 or pmad:BAY61_15975 or mter:4434518_00794 or smal:SMALA_8046 or eke:EK0264_14105 or eke:EK0264_03090 or ams:AMIS_37200 or eke:EK0264_06010 or pyg:AWM70_19180 or mter:4434518_04148 or kra:Krad_2904 or mgro:FZ046_06910 or dwd:DSCW_59060

2. 3-oxoacyl-[acyl-carrier-protein] synthase (rxn31276_c), EC 2.3.1.179, 2.3.1.180, 2.3.1.41
   Myristoyl-ACP + Malonyl-acyl-carrierprotein- ⇌ CO2 + 3-oxohexadecanoyl-acp + ACP  (cytosol)
   Genes: eke:EK0264_02565 or eke:EK0264_03370

3. 3-oxo-hexanoyl-[acyl-carrier protein] synthase (rxn38482_c), EC 2.3.1.179, 2.3.1.180, 2.3.1.41
   Butyryl-ACP + Malonyl-acyl-carrierprotein- ⇌ ACP + CO2 + 3-Oxohexanoyl-[acp]  (cytosol)
   Genes: eke:EK0264_02565 or eke:EK0264_03370

4. 3-Hydroxyhexanoyl-[Acyl-Carrier Protein] Reductase (rxn38484_c), EC 1.1.1.100, 2.3.1.85, 2.3.1.86
   D-3-Hydroxyhexanoyl-[acp] + NADP ⇌ 3-Oxohexanoyl-[acp] + NADPH  (cytosol)
   Genes: bko:CKF48_20515 or amd:AMED_4941 or dwd:DSCW_59070 or eke:EK0264_07385 or hli:HLI_20845 or eke:EK0264_10630 or bli:BL03119 or sgs:AVL59_37075 or eke:EK0264_10550 or sma:SAVERM_2370 or pmad:BAY61_15975 or mter:4434518_00794 or smal:SMALA_8046 or eke:EK0264_14105 or eke:EK0264_03090 or ams:AMIS_37200 or eke:EK0264_06010 or pyg:AWM70_19180 or mter:4434518_04148 or kra:Krad_2904 or mgro:FZ046_06910 or dwd:DSCW_59060

5. 3-oxo-decanoyl-[acyl-carrier protein] synthase (rxn38486_c), EC 2.3.1.179, 2.3.1.180, 2.3.1.41
   Octanoyl-ACP + Malonyl-acyl-carrierprotein- ⇌ CO2 + 3-oxodecanoyl-acp + ACP  (cytosol)
   Genes: eke:EK0264_02565 or eke:EK0264_03370

6. (3R)-3-Hydroxydecanoyl-[acyl-carrier-protein]:NADP+ oxidoreductase (rxn31255_c), EC 1.1.1.100, 2.3.1.85, 2.3.1.86
   (R)-3-Hydroxydecanoyl-[acyl-carrier protein] + NADP ⇌ 3-oxodecanoyl-acp + NADPH + H+  (cytosol)
   Genes: bko:CKF48_20515 or amd:AMED_4941 or dwd:DSCW_59070 or eke:EK0264_07385 or hli:HLI_20845 or eke:EK0264_10630 or bli:BL03119 or sgs:AVL59_37075 or eke:EK0264_10550 or sma:SAVERM_2370 or pmad:BAY61_15975 or mter:4434518_00794 or smal:SMALA_8046 or eke:EK0264_14105 or eke:EK0264_03090 or ams:AMIS_37200 or eke:EK0264_06010 or pyg:AWM70_19180 or mter:4434518_04148 or kra:Krad_2904 or mgro:FZ046_06910 or dwd:DSCW_59060

7. Beta-Ketoacyl-Acp Synthetase (rxn38490_c), EC 2.3.1.179, 2.3.1.180, 2.3.1.41
   Dodecanoyl-ACP + Malonyl-acyl-carrierprotein- ⇌ CO2 + 3-oxotetradecanoyl-acp + ACP  (cytosol)
   Genes: eke:EK0264_02565 or eke:EK0264_03370

8. 3-Oxo-Meristoyl-[Acyl-Carrier Protein] Reductase (rxn38492_c), EC 1.1.1.100, 2.3.1.85, 2.3.1.86
   HMA + NADP ⇌ 3-oxotetradecanoyl-acp + NADPH  (cytosol)
   Genes: bko:CKF48_20515 or amd:AMED_4941 or dwd:DSCW_59070 or eke:EK0264_07385 or hli:HLI_20845 or eke:EK0264_10630 or bli:BL03119 or sgs:AVL59_37075 or eke:EK0264_10550 or sma:SAVERM_2370 or pmad:BAY61_15975 or mter:4434518_00794 or smal:SMALA_8046 or eke:EK0264_14105 or eke:EK0264_03090 or ams:AMIS_37200 or eke:EK0264_06010 or pyg:AWM70_19180 or mter:4434518_04148 or kra:Krad_2904 or mgro:FZ046_06910 or dwd:DSCW_59060

9. 3-oxo-octanoyl-[acyl-carrier protein] synthase (rxn38485_c), EC 2.3.1.179, 2.3.1.180, 2.3.1.41
   Hexanoyl-ACP + H+ + Malonyl-acyl-carrierprotein- ⇌ CO2 + 3-oxooctanoyl-acp + ACP  (cytosol)
   Genes: eke:EK0264_02565 or eke:EK0264_03370

10. (3R)-3-Hydroxyoctanoyl-[acyl-carrier-protein]:NADP+ oxidoreductase (rxn31256_c), EC 1.1.1.100, 2.3.1.85, 2.3.1.86
   (R)-3-Hydroxyoctanoyl-[acyl-carrier protein] + NADP ⇌ 3-oxooctanoyl-acp + NADPH + H+  (cytosol)
   Genes: bko:CKF48_20515 or amd:AMED_4941 or dwd:DSCW_59070 or eke:EK0264_07385 or hli:HLI_20845 or eke:EK0264_10630 or bli:BL03119 or sgs:AVL59_37075 or eke:EK0264_10550 or sma:SAVERM_2370 or pmad:BAY61_15975 or mter:4434518_00794 or smal:SMALA_8046 or eke:EK0264_14105 or eke:EK0264_03090 or ams:AMIS_37200 or eke:EK0264_06010 or pyg:AWM70_19180 or mter:4434518_04148 or kra:Krad_2904 or mgro:FZ046_06910 or dwd:DSCW_59060

11. Acetoacetyl-[Acyl-Carrier Protein] Synthase (rxn37965_c), EC 2.3.1.179, 2.3.1.180, 2.3.1.41
   Acetyl-ACP + Malonyl-acyl-carrierprotein- ⇌ CO2 + Acetoacetyl-ACP + ACP  (cytosol)
   Genes: eke:EK0264_02565 or eke:EK0264_03370

12. (3R)-3-Hydroxybutanoyl-[acyl-carrier protein]:NADP+ oxidoreductase (rxn31254_c), EC 1.1.1.100, 2.3.1.85, 2.3.1.86
   (R)-3-Hydroxybutanoyl-[acyl-carrier protein] + NADP ⇌ Acetoacetyl-ACP + NADPH  (cytosol)
   Genes: bko:CKF48_20515 or amd:AMED_4941 or dwd:DSCW_59070 or eke:EK0264_07385 or hli:HLI_20845 or eke:EK0264_10630 or bli:BL03119 or sgs:AVL59_37075 or eke:EK0264_10550 or sma:SAVERM_2370 or pmad:BAY61_15975 or mter:4434518_00794 or smal:SMALA_8046 or eke:EK0264_14105 or eke:EK0264_03090 or ams:AMIS_37200 or eke:EK0264_06010 or pyg:AWM70_19180 or mter:4434518_04148 or kra:Krad_2904 or mgro:FZ046_06910 or dwd:DSCW_59060

13. 3-oxo-dodecanoyl-[acyl-carrier protein] synthase (rxn38487_c), EC 2.3.1.179, 2.3.1.180, 2.3.1.41
   Decanoyl-ACP + Malonyl-acyl-carrierprotein- ⇌ CO2 + 3-oxododecanoyl-acp + ACP  (cytosol)
   Genes: eke:EK0264_02565 or eke:EK0264_03370

14. 3-Oxo-Dodecanoyl-[Acyl-Carrier Protein] Reductase (rxn38489_c), EC 1.1.1.100, 2.3.1.85, 2.3.1.86
   D-3-Hydroxydodecanoyl-[acp] + NADP ⇌ 3-oxododecanoyl-acp + NADPH  (cytosol)
   Genes: bko:CKF48_20515 or amd:AMED_4941 or dwd:DSCW_59070 or eke:EK0264_07385 or hli:HLI_20845 or eke:EK0264_10630 or bli:BL03119 or sgs:AVL59_37075 or eke:EK0264_10550 or sma:SAVERM_2370 or pmad:BAY61_15975 or mter:4434518_00794 or smal:SMALA_8046 or eke:EK0264_14105 or eke:EK0264_03090 or ams:AMIS_37200 or eke:EK0264_06010 or pyg:AWM70_19180 or mter:4434518_04148 or kra:Krad_2904 or mgro:FZ046_06910 or dwd:DSCW_59060

15. 3-Oxoacyl-[Acyl-Carrier-Protein] Synthase Homolog (rxn30096_c), EC 2.3.1.-, 2.3.1.179, 2.3.1.41
   hexadecanoyl-acp + H+ + Malonyl-acyl-carrierprotein- ⇌ 3-Oxostearoyl-[acp] + CO2 + ACP  (cytosol)
   Genes: eke:EK0264_02565 or eke:EK0264_03370

16. FabD (rxn30156_c), EC 2.3.1.39, 2.3.1.85, 2.3.1.86
   Malonyl-CoA + H+ + ACP ⇌ CoA + Malonyl-acyl-carrierprotein-  (cytosol)
   Genes: eke:EK0264_02550

17. Acyl-Coenzyme A Ligase (rxn37337_c), EC 6.2.1.3
   Palmitate + ATP + CoA → AMP + Palmitoyl-CoA + PPi + H+  (cytosol)
   Genes: eke:EK0264_02485 or eke:EK0264_07480 or kyr:CVV65_11955 or rpj:N234_06475 or eyy:EGYY_03190 or cgl:NCgl0279 or mgi:Mflv_0027 or mmar:MODMU_2207 or mick:B1A86_00010180 or tvu:AB849_000055 or ipo:Ilyop_2170 or prs:B9H02_08750 or gah:GAH_00623 or mpa:MAP_3601 or eke:EK0264_02035 or eke:EK0264_12825 or eke:EK0264_11920 or nfa:NFA_35420 or eke:EK0264_09975 or bli:BL01325 or mva:Mvan_0943 or tsm:ASU32_23560 or tmo:TMO_b0366 or bsd:BLASA_4626 or ccup:BKK81_06375 or eke:EK0264_00250 or kyr:CVV65_02655 or eke:EK0264_18115 or eke:EK0264_18590 or eke:EK0264_16005

18. ACCOACr (rxn38011_c), EC 6.4.1.2
   ATP + Acetyl-CoA + H2CO3 → ADP + Phosphate + H+ + Malonyl-CoA  (cytosol)
   Genes: eke:EK0264_16115 or eke:EK0264_07795 or eke:EK0264_15245 or lfr:LC40_0226 or eke:EK0264_02570

19. C-acyltransferase(decarboxylating, oxoacyl- and enoyl-reducing) (rxn31275_c), EC 1.3.1.9, 2.3.1.86
   NAD + Myristoyl-ACP ⇌ (2E)-Tetradecenoyl-[acp] + NADH + 2 H+  (cytosol)
   Genes: caba:SBC2_30110

20. C-acyltransferase(decarboxylating, oxoacyl- and enoyl-reducing and (rxn30116_c), EC 1.3.1.10, 2.3.1.85
   NADP + Myristoyl-ACP ⇌ NADPH + 2 H+ + (2E)-Tetradecenoyl-[acp]  (cytosol)
   Genes: caba:SBC2_30110

21. Hexadecanoyl-[Acyl-Carrier Protein:Malonyl-Coa (rxn31887_c), EC 1.3.1.10, 2.3.1.85
   (2E)-Hexadecenoyl-[acp] + NADPH + H+ ⇌ NADP + hexadecanoyl-acp  (cytosol)
   Genes: caba:SBC2_30110

22. 2enoyl-acp reductase (c16:0) (rxn31277_c), EC 1.3.1.9, 2.3.1.86
   NAD + hexadecanoyl-acp ⇌ NADH + H+ + (2E)-Hexadecenoyl-[acp]  (cytosol)
   Genes: caba:SBC2_30110

23. Enoyl-[Acyl-Carrier-Protein] Reductase (Nadph) (N-C8:0) (rxn34718_c), EC 1.3.1.10, 1.3.1.39, 2.3.1.85
   (2E)-Octenoyl-[acp] + NADPH + H+ ⇌ NADP + Octanoyl-ACP  (cytosol)
   Genes: caba:SBC2_30110

24. Trans Oct-2-Enoyl-[Acp] Reductase (rxn25746_c), EC 1.3.1.9, 2.3.1.86
   NAD + Octanoyl-ACP ⇌ NADH + H+ + (2E)-Octenoyl-[acp]  (cytosol)
   Genes: caba:SBC2_30110

25. 2enoyl-acp reductase (c4:0) (rxn31253_c), EC 1.3.1.9, 2.3.1.86
   NAD + Butyryl-ACP ⇌ But-2-enoyl-[acyl-carrier protein] + NADH + 2 H+  (cytosol)
   Genes: caba:SBC2_30110

26. Enoyl-[Acyl-Carrier-Protein] Reductase (Nadph) (N-C4:0) (rxn34716_c), EC 1.3.1.10
   NADPH + 2 H+ + But-2-enoyl-[acyl-carrier protein] ⇌ NADP + Butyryl-ACP  (cytosol)
   Genes: caba:SBC2_30110

27. Trans Dodec-2-Enoyl-[Acp] Reductase (rxn25749_c), EC 1.3.1.9, 2.3.1.86
   NAD + Dodecanoyl-ACP ⇌ (2E)-Dodecenoyl-[acp] + NADH + 2 H+  (cytosol)
   Genes: caba:SBC2_30110

28. Enoyl-[Acyl-Carrier-Protein] Reductase (Nadph) (N-C12:0) (rxn34710_c), EC 1.3.1.10, 1.3.1.39, 2.3.1.85
   NADPH + 2 H+ + (2E)-Dodecenoyl-[acp] ⇌ NADP + Dodecanoyl-ACP  (cytosol)
   Genes: caba:SBC2_30110

29. 2enoyl-acp reductase (c10:0) (rxn31272_c), EC 1.3.1.9, 2.3.1.86
   NAD + Decanoyl-ACP ⇌ (2E)-Decenoyl-[acp] + NADH + 2 H+  (cytosol)
   Genes: caba:SBC2_30110

30. Enoyl-[Acyl-Carrier-Protein] Reductase (Nadph) (N-C10:0) (rxn34709_c), EC 1.3.1.10, 2.3.1.85
   NADPH + 2 H+ + (2E)-Decenoyl-[acp] ⇌ NADP + Decanoyl-ACP  (cytosol)
   Genes: caba:SBC2_30110

31. Enoyl-[Acyl-Carrier-Protein] Reductase (Nadph) (N-C6:0) (rxn34717_c), EC 1.3.1.10, 1.3.1.39, 2.3.1.85
   (2E)-Hexenoyl-[acp] + NADPH + H+ ⇌ NADP + Hexanoyl-ACP  (cytosol)
   Genes: caba:SBC2_30110

32. Trans Hex-2-Enoyl-[Acp]-Reductase (rxn25745_c), EC 1.3.1.9, 2.3.1.86
   NAD + Hexanoyl-ACP ⇌ NADH + H+ + (2E)-Hexenoyl-[acp]  (cytosol)
   Genes: caba:SBC2_30110

Genes: bko:CKF48_20515, amd:AMED_4941, dwd:DSCW_59070, eke:EK0264_07385, hli:HLI_20845, eke:EK0264_10630, bli:BL03119, sgs:AVL59_37075, eke:EK0264_10550, sma:SAVERM_2370, pmad:BAY61_15975, mter:4434518_00794, smal:SMALA_8046, eke:EK0264_14105, eke:EK0264_03090, ams:AMIS_37200, eke:EK0264_06010, pyg:AWM70_19180, mter:4434518_04148, kra:Krad_2904, mgro:FZ046_06910, dwd:DSCW_59060, eke:EK0264_02485, eke:EK0264_07480, kyr:CVV65_11955, rpj:N234_06475, eyy:EGYY_03190, cgl:NCgl0279, mgi:Mflv_0027, mmar:MODMU_2207, mick:B1A86_00010180, tvu:AB849_000055, ipo:Ilyop_2170, prs:B9H02_08750, gah:GAH_00623, mpa:MAP_3601, eke:EK0264_02035, eke:EK0264_12825, eke:EK0264_11920, nfa:NFA_35420, eke:EK0264_09975, bli:BL01325, mva:Mvan_0943, tsm:ASU32_23560, tmo:TMO_b0366, bsd:BLASA_4626, ccup:BKK81_06375, eke:EK0264_00250, kyr:CVV65_02655, eke:EK0264_18115, eke:EK0264_18590, eke:EK0264_16005, eke:EK0264_02565, eke:EK0264_03370, eke:EK0264_02550, eke:EK0264_16115, eke:EK0264_07795, eke:EK0264_15245, lfr:LC40_0226, eke:EK0264_02570, caba:SBC2_30110